Pathway: Glyoxylate and dicarboxylate metabolism - Borreliella bissettii
KEGG pathway bbs00630
Organism: Borreliella bissettii (Prokaryotes > Bacteria > Spirochaetota > Borreliella)
Derived from the reference map by orthology, which does not show that the pathway is active here.
Only part of this genome's gene assignments is listed here.
Class: Metabolism > Carbohydrate metabolism

## Reactions
Acetyl-CoA => Acetoacetyl-CoA. 2 Acetyl-CoA <=> CoA + Acetoacetyl-CoA (R00238, EC 2.3.1.9). Catalysed by acetyl-CoA C-acetyltransferase: thlA (BbiDN127_0108).
2-Phosphoglycolate => Glycolate. 2-Phosphoglycolate + H2O <=> Glycolate + Orthophosphate (R01334, EC 3.1.3.18). Catalysed by phosphoglycolate phosphatase: BbiDN127_0687.
Glycine => L-Serine. 5,10-Methylenetetrahydrofolate + Glycine + H2O <=> Tetrahydrofolate + L-Serine (R00945, EC 2.1.2.1). Catalysed by glycine hydroxymethyltransferase: glyA (BbiDN127_0605).
